Organism: Davidia involucrata
Source: MapMan bin assignment (PLAZA 5.0)

Genes assigned to this bin (2):
- Dinv20951
- Dinv20992

MapMan bin: Photosynthesis > calvin cycle > sedoheptulose-1,7-bisphosphatase
Identifier: 1.2.8
Parent bin: Photosynthesis > calvin cycle
